Polyprenyl Metabolism in Nitriliruptor alkaliphilus DSM 45188
Subsystem of EMBL GEMs Nitriliruptor alkaliphilus DSM 45188, a genome-scale metabolic model of Nitriliruptor alkaliphilus DSM 45188. It holds 5 reactions and 2 genes.
The model file names no subsystems; reactions are grouped by the subsystem or pathway that their identifiers have in BiGG, VMH, KEGG or MetaCyc, so a group may be only a fragment of its pathway.

reaction | equation | compartment | EC | gene rule | PMID
DCPDPS | Farnesyl diphosphate + 7 Isopentenyl diphosphate => 7 Diphosphate + (E,E,E,E,E,E,E,Z,Z) Decaprenyl diphosphate | cytosol | - | - | -
UDPDPS2 | Isopentenyl diphosphate + (E,E,E,E,E,E,E,Z,Z) Decaprenyl diphosphate => Diphosphate + Undecaprenyl diphosphate | cytosol | - | WP_052668362.1 | -
Decaprenyl synthase | Farnesyl diphosphate + 7 Isopentenyl diphosphate => 7 Diphosphate + All trans Decaprenyl diphosphate | cytosol | 2.5.1.91 | - | -
Undecaprenyl-diphosphate synthase | Isopentenyl diphosphate + All trans Decaprenyl diphosphate => Diphosphate + Undecaprenyl diphosphate | cytosol | - | WP_052668362.1 | -
2C-methyl-D-erythritol 2,4 cyclodiphosphate dehydratase | 2-C-methyl-D-erythritol 2,4-cyclodiphosphate + H+ => 1-hydroxy-2-methyl-2-(E)-butenyl 4-diphosphate + H2O | cytosol | - | WP_052669636.1 | -